Organism: Populus trichocarpa
Source: MapMan bin assignment (PLAZA 5.0)

CER1-CER3 complex (18):
- LOC7469501 (NADH--cytochrome b5 reductase 1)
- LOC7468142 (cytochrome b5)
- LOC18098045 (NADH--cytochrome b5 reductase 1)
- LOC7485279 (very-long-chain aldehyde decarbonylase CER3)
- LOC7461283 (cytochrome b5)
- LOC7471140 (cytochrome b5)
- LOC18105329 (very-long-chain aldehyde decarbonylase CER1)
- LOC18104805 (cytochrome b5)
- LOC7489710 (NADH--cytochrome b5 reductase 1)
- LOC7463394 (very-long-chain aldehyde decarbonylase CER1)
- LOC7461670 (cytochrome b5)
- LOC7461618 (very-long-chain aldehyde decarbonylase CER3)
- Potri.014G152900
- LOC7496439 (cytochrome b5)
- Potri.014G167550
- LOC18105332 (very-long-chain aldehyde decarbonylase CER1)
- LOC7464520 (cytochrome b5)
- LOC18102213 (NADH--cytochrome b5 reductase 1-like)

MapMan bin: Cell wall organisation > cutin and suberin > cuticular lipid formation > alkane-forming pathway
Identifier: 21.9.1.7
Parent bin: Cell wall organisation > cutin and suberin > cuticular lipid formation
Child terms with annotated genes: Cell wall organisation > cutin and suberin > cuticular lipid formation > alkane-forming pathway > CER1-CER3 alkane-forming complex (18)
